Organism: Tolumonas auensis DSM 9187, genome GCF_000023065.1 (Gammaproteobacteria); 6 of 8 orthologous groups of one pathway present.

- UbiE, Ubiquinone/menaquinone biosynthesis C-methylase UbiE/MenG (COG2226): TOLA_RS01760 (WP_012728562.1, 247 aa), TOLA_RS04675 (WP_012729137.1, 251 aa), TOLA_RS05625 (WP_012729324.1, 257 aa), TOLA_RS09270 (WP_015878905.1, 214 aa)
- BioF, 7-keto-8-aminopelargonate synthetase (COG0156; EC 2.3.1.47): TOLA_RS05620 (WP_012729323.1, 383 aa)
- BioA, Adenosylmethionine-8-amino-7-oxononanoate aminotransferase (COG0161; EC 2.6.1.62): TOLA_RS05610 (WP_012729321.1, 427 aa)
- BioD, Dethiobiotin synthetase (COG0132; EC 6.3.3.3): TOLA_RS05630 (WP_012729325.1, 227 aa)
- BioB, Biotin synthase (COG0502; EC 2.8.1.6): TOLA_RS05615 (WP_012729322.1, 355 aa)
- BirA2, Biotin-protein ligase (COG0340; EC 6.3.4.15): TOLA_RS14310 (WP_015879834.1, 321 aa)
Not found in this genome: CypX (COG2124), BioW (COG1424)

Pathway or system: Biotin biosynthesis.
